L-isoleucine biosynthesis in Bartonella rattimassiliensis 15908

Class: Amino-acid biosynthesis. Proteins placed by automatic annotation (unreviewed entries).

Sub-pathway: 2-oxobutanoate from L-threonine
Step 1 of 1: threonine ammonia-lyase (EC 4.3.1.19). Genes: ilvA (MCY_01389, J0QHN4)
  L-threonine = 2-oxobutanoate + NH4(+) [RHEA:22108]

Sub-pathway: L-isoleucine from 2-oxobutanoate
Step 1 of 4: acetolactate synthase (EC 2.2.1.6). Genes: MCY_01507 (J0QCD8)
  2 pyruvate + H(+) = (2S)-2-acetolactate + CO2 [RHEA:25249]
Step 2 of 4: ketol-acid reductoisomerase (NADP(+)) (EC 1.1.1.86); ketol-acid reductoisomerase [NAD(P)(+)] (EC 1.1.1.383). Genes: ilvC (MCY_01373, J1JL71)
  (2R)-2,3-dihydroxy-3-methylbutanoate + NADP(+) = (2S)-2-acetolactate + NADPH + H(+) [RHEA:22068]
  (2R,3R)-2,3-dihydroxy-3-methylpentanoate + NADP(+) = (S)-2-ethyl-2-hydroxy-3-oxobutanoate + NADPH + H(+) [RHEA:13493]
Step 3 of 4: dihydroxy-acid dehydratase (EC 4.2.1.9). Genes: ilvD (MCY_01055, J0QR31)
  (2R,3R)-2,3-dihydroxy-3-methylpentanoate = (S)-3-methyl-2-oxopentanoate + H2O [RHEA:27694]
  (2R)-2,3-dihydroxy-3-methylbutanoate = 3-methyl-2-oxobutanoate + H2O [RHEA:24809]
Step 4 of 4: branched-chain-amino-acid transaminase (EC 2.6.1.42). Genes: MCY_00517 (J0ZH08)
  L-isoleucine + 2-oxoglutarate = (S)-3-methyl-2-oxopentanoate + L-glutamate [RHEA:24801]
  L-leucine + 2-oxoglutarate = 4-methyl-2-oxopentanoate + L-glutamate [RHEA:18321]
  L-valine + 2-oxoglutarate = 3-methyl-2-oxobutanoate + L-glutamate [RHEA:24813]
